Amino acid metabolism > degradation > arginine > urease accessory protein activities > urease accessory protein (ureD)
Dioscorea dumetorum, MapMan bin assignment (PLAZA 5.0)

Identifier: 4.2.1.3.1
Parent bin: Amino acid metabolism > degradation > arginine > urease accessory protein activities

Genes assigned to this bin (2):
- DDU272G0423
- DDU319G0007
